A KEGG organism pathway
Organism: Sinocyclocheilus anshuiensis (Eukaryotes > Animals > Fishes > Cypriniformes)
Projected from a reference pathway through KEGG orthologs, so not all of it need apply to this organism.

Reaction sequence 1 (genes listed for only part of it)
1. 4-Hydroxybenzoate + all-trans-Polyprenyl diphosphate => 4-Hydroxy-3-polyprenylbenzoate. all-trans-Polyprenyl diphosphate + 4-Hydroxybenzoate <=> 4-Hydroxy-3-polyprenylbenzoate + Diphosphate (R05000, EC 2.5.1.39). Catalysed by 4-hydroxybenzoate polyprenyltransferase: 107672553, 107699757.
2. 4-Hydroxy-3-polyprenylbenzoate => 3,4-Dihydroxy-5-polyprenylbenzoate. 4-Hydroxy-3-polyprenylbenzoate + 2 Reduced [2Fe-2S] ferredoxin + Oxygen + 2 H+ <=> 3,4-Dihydroxy-5-polyprenylbenzoate + 2 Oxidized [2Fe-2S] ferredoxin + H2O (R08770, EC 1.14.15.45). Catalysed by 4-hydroxy-3-polyprenylbenzoate 5-hydroxylase / 2-methoxy-6-polyprenylphenol 4-hydroxylase: 107662636, coq6 (107664479).
3. 3,4-Dihydroxy-5-polyprenylbenzoate => 3-Methoxy-4-hydroxy-5-polyprenylbenzoate. 3,4-Dihydroxy-5-polyprenylbenzoate + S-Adenosyl-L-methionine <=> 3-Methoxy-4-hydroxy-5-polyprenylbenzoate + S-Adenosyl-L-homocysteine (R08771, EC 2.1.1.114). Catalysed by polyprenyldihydroxybenzoate methyltransferase / 3-demethylubiquinol 3-O-methyltransferase: coq3 (107700757).
4. 3-Methoxy-4-hydroxy-5-polyprenylbenzoate => 2-Polyprenyl-6-methoxyphenol. 3-Methoxy-4-hydroxy-5-polyprenylbenzoate <=> 2-Polyprenyl-6-methoxyphenol + CO2 (R08772, EC 4.1.1.130). Catalysed by 4-hydroxy-3-methoxy-5-polyprenylbenzoate decarboxylase: coq4 (107684361).
5. 2-Polyprenyl-6-methoxyphenol => 2-Methoxy-6-all-trans-polyprenyl-1,4-benzoquinol. 2-Polyprenyl-6-methoxyphenol + 2 Reduced [2Fe-2S] ferredoxin + Oxygen + 2 H+ <=> 2-Methoxy-6-all-trans-polyprenyl-1,4-benzoquinol + 2 Oxidized [2Fe-2S] ferredoxin + H2O (R13426, EC 1.14.15.46). Catalysed by 4-hydroxy-3-polyprenylbenzoate 5-hydroxylase / 2-methoxy-6-polyprenylphenol 4-hydroxylase: 107662636, coq6.
6. 2-Methoxy-6-all-trans-polyprenyl-1,4-benzoquinol => 5-Methoxy-2-methyl-3-(all-trans-polyprenyl)benzene-1,4-diol. S-Adenosyl-L-methionine + 2-Methoxy-6-all-trans-polyprenyl-1,4-benzoquinol <=> S-Adenosyl-L-homocysteine + 5-Methoxy-2-methyl-3-(all-trans-polyprenyl)benzene-1,4-diol (R09737, EC 2.1.1.201). Catalysed by 2-methoxy-6-polyprenyl-1,4-benzoquinol methylase: coq5 (107702223).
7. 5-Methoxy-2-methyl-3-(all-trans-polyprenyl)benzene-1,4-diol <=> 2-Polyprenyl-3-methyl-6-methoxy-1,4-benzoquinone. Reaction R13456. No gene is listed for this step.
8. 2-Polyprenyl-3-methyl-6-methoxy-1,4-benzoquinone => 2-Polyprenyl-3-methyl-5-hydroxy-6-methoxy-1,4-benzoquinone. 2-Polyprenyl-3-methyl-6-methoxy-1,4-benzoquinone + NADH + Oxygen <=> 2-Polyprenyl-3-methyl-5-hydroxy-6-methoxy-1,4-benzoquinone + NAD+ + H2O (R13408, EC 1.14.13.253). Catalysed by 3-demethoxyubiquinone 3-hydroxylase (NADH): 107658455, coq7 (107677563).
9. 2-Polyprenyl-3-methyl-5-hydroxy-6-methoxy-1,4-benzoquinone <=> Ubiquinone. 2-Polyprenyl-3-methyl-5-hydroxy-6-methoxy-1,4-benzoquinone + S-Adenosyl-L-methionine <=> Ubiquinone + S-Adenosyl-L-homocysteine (R08781, EC 2.1.1.64). Catalysed by polyprenyldihydroxybenzoate methyltransferase / 3-demethylubiquinol 3-O-methyltransferase: coq3.

Further reactions
  5-Methoxy-2-methyl-3-(all-trans-polyprenyl)benzene-1,4-diol => 3-Demethylubiquinol. 5-Methoxy-2-methyl-3-(all-trans-polyprenyl)benzene-1,4-diol + Reduced acceptor + Oxygen <=> 3-Demethylubiquinol + Acceptor + H2O (R12067, EC 1.14.99.60). Catalysed by 3-demethoxyubiquinol 3-hydroxylase: 107658455, coq7.
  Phylloquinol => Vitamin K1 epoxide. Gla protein + Vitamin K1 epoxide + H2O <=> Gla protein precursor + Phylloquinol + CO2 + Oxygen (R05144, EC 4.1.1.90). Catalysed by vitamin K-dependent gamma-carboxylase: 107686456, 107688460.
  Vitamin K1 epoxide => Phylloquinone. Phylloquinone + Oxidized dithiothreitol + H2O <=> Vitamin K1 epoxide + Dithiothreitol (R03511, EC 1.17.4.4). Catalysed by vitamin-K-epoxide reductase (warfarin-sensitive): 107654009, vkorc1l1 (107654281), 107701846.
  Phylloquinone => Phylloquinol. Phylloquinone + NADH + H+ <=> Phylloquinol + NAD+ (R03816, EC 1.6.5.2). Catalysed by NAD(P)H dehydrogenase (quinone): nqo1 (107663011), 107670699, 107695589.
  Links 2-Polyprenyl-3-methyl-6-methoxy-1,4-benzoquinone and 2-Polyprenyl-3-methyl-5-hydroxy-6-methoxy-1,4-benzoquinone. 2-Polyprenyl-3-methyl-6-methoxy-1,4-benzoquinone + Reduced acceptor + Oxygen <=> 2-Polyprenyl-3-methyl-5-hydroxy-6-methoxy-1,4-benzoquinone + Acceptor + H2O (R08775, EC 1.14.13.-). Catalysed by 3-demethoxyubiquinol 3-hydroxylase: 107658455, coq7.
  Menaquinol => 2,3-Epoxymenaquinone. 2,3-Epoxymenaquinone + Gla protein + H2O <=> Menaquinol + Gla protein precursor + CO2 + Oxygen (R09991, EC 4.1.1.90). Catalysed by vitamin K-dependent gamma-carboxylase: 107686456, 107688460.
  2,3-Epoxymenaquinone => Menaquinone. 2,3-Epoxymenaquinone + Dithiothreitol <=> Menaquinone + Oxidized dithiothreitol + H2O (R09992, EC 1.17.4.4). Catalysed by vitamin-K-epoxide reductase (warfarin-sensitive): 107654009, vkorc1l1, 107701846.
  Menaquinone => Menaquinol. Menaquinone + H+ + NADH <=> Menaquinol + NAD+ (R02964, EC 1.6.5.2). Catalysed by NAD(P)H dehydrogenase (quinone): nqo1, 107670699, 107695589.
  L-Tyrosine => 3-(4-Hydroxyphenyl)pyruvate. L-Tyrosine + 2-Oxoglutarate <=> 3-(4-Hydroxyphenyl)pyruvate + L-Glutamate (R00734, EC 2.6.1.5). Catalysed by tyrosine aminotransferase: 107666226, 107684657.
  3-(4-Hydroxyphenyl)pyruvate => Homogentisate. 3-(4-Hydroxyphenyl)pyruvate + Oxygen <=> Homogentisate + CO2 (R02521, EC 1.13.11.27). Catalysed by 4-hydroxyphenylpyruvate dioxygenase: hpda (107654308), hpdb (107659591), 107666860.
  2-Hexaprenyl-3-methyl-5-hydroxy-6-methoxy-1,4-benzoquinone => Ubiquinone. 2-Hexaprenyl-3-methyl-5-hydroxy-6-methoxy-1,4-benzoquinone + S-Adenosyl-L-methionine <=> Ubiquinone-6 + S-Adenosyl-L-homocysteine (R02175, EC 2.1.1.64). Catalysed by polyprenyldihydroxybenzoate methyltransferase / 3-demethylubiquinol 3-O-methyltransferase: coq3.
  S-Adenosyl-L-methionine + 3-Demethylubiquinone-9 <=> S-Adenosyl-L-homocysteine + Ubiquinone-9 (R07235, EC 2.1.1.64). Catalysed by polyprenyldihydroxybenzoate methyltransferase / 3-demethylubiquinol 3-O-methyltransferase: coq3.
  2-Polyprenyl-6-methoxyphenol + Oxygen <=> 2-Polyprenyl-6-methoxy-1,4-benzoquinone + H2O (R08773, EC 1.14.13.-). Catalysed by 4-hydroxy-3-polyprenylbenzoate 5-hydroxylase / 2-methoxy-6-polyprenylphenol 4-hydroxylase: 107662636, coq6.
  2-Polyprenyl-6-methoxy-1,4-benzoquinone + S-Adenosyl-L-methionine <=> 2-Polyprenyl-3-methyl-6-methoxy-1,4-benzoquinone + S-Adenosyl-L-homocysteine (R08774). Catalysed by 2-methoxy-6-polyprenyl-1,4-benzoquinol methylase: coq5.

This pathway is Ubiquinone and other terpenoid-quinone biosynthesis - Sinocyclocheilus anshuiensis.
KEGG pathway sanh00130
Class: Metabolism > Metabolism of cofactors and vitamins

Ubiquinone (UQ), also called coenzyme Q, and plastoquinone (PQ) are electron carriers in oxidative phosphorylation and photosynthesis, respectively. The quinoid nucleus of ubiquinone is derived from the shikimate pathway; 4-hydroxybenzoate is directly formed from chorismate in bacteria, while it can be formed from either chorismate or tyrosine in yeast. The following biosynthesis of terpenoid moiety involves reactions of prenylation, decarboxylation, and three hydroxylations alternating with three methylations. The order of these reactions are somewhat different between bacteria and yeast. Phylloquinone (vitamin K1), menaquinone (vitamin K2), and tocopherol (vitamin E) are fat-soluble vitamins. Phylloquinone is a compound present in all photosynthetic plants serving as a cofactor for photosystem I-mediated electron transport. Menaquinone is an obligatory component of the electron-transfer pathway in bacteria.

Modules complete in this genome
  Ubiquinone biosynthesis, eukaryotes, 4-hydroxybenzoate + polyprenyl-PP => ubiquinone (M00128)
